Folate transport and metabolism - Kwoniella europaea
KEGG pathway ker04981
Organism: Kwoniella europaea (Eukaryotes > Fungi > Basidiomycetes > Tremellomycetes)
Genes are placed on KEGG's reference pathway by orthology. The organism may not use every step.
Class: Organismal Systems > Digestive system

Genes:
* V865_004529 (91103330): (RefSeq) 5-formyltetrahydrofolate cyclo-ligase [K01934; EC 6.3.3.2]
* V865_000159 (91098963): (RefSeq) uncharacterized protein [K00288; EC 1.5.1.5, 3.5.4.9, 6.3.4.3]
* V865_001383 (91100187): (RefSeq) methylenetetrahydrofolate reductase [K25004; EC 1.5.1.53]
* V865_006568 (91105369): (RefSeq) methylenetetrahydrofolate reductase [K25004; EC 1.5.1.53]
* V865_002313 (91101117): (RefSeq) uncharacterized protein [K05665; EC 7.6.2.3]
* V865_002322 (91101126): (RefSeq) uncharacterized protein [K05665; EC 7.6.2.3]
* V865_003573 (91102376): (RefSeq) uncharacterized protein [K05665; EC 7.6.2.3]
* V865_006622 (91105423): (RefSeq) uncharacterized protein [K05665; EC 7.6.2.3]
* V865_006678 (91105479): (RefSeq) uncharacterized protein [K05665; EC 7.6.2.3]
* V865_002907 (91101711): (RefSeq) uncharacterized protein [K05681]
* V865_006248 (91105049): (RefSeq) uncharacterized protein [K05681]
* V865_007467 (91106268): (RefSeq) uncharacterized protein [K01930; EC 6.3.2.17]
* V865_005603 (91104404): (RefSeq) uncharacterized protein [K00287; EC 1.5.1.3]
* V865_005798 (91104599): (RefSeq) uncharacterized protein [K00600; EC 2.1.2.1]
* V865_005673 (91104474): (RefSeq) thymidylate synthase [K00560; EC 2.1.1.45]
* V865_005580 (91104381): (RefSeq) uncharacterized protein [K00547; EC 2.1.1.10]
